# Sulfoquinovose metabolism - Flammeovirga sp. MY04
KEGG pathway flm00566
Organism: Flammeovirga sp. MY04 (Prokaryotes > Bacteria > Bacteroidota > Flammeovirga)
The steps and any description are KEGG's general ones. This genome's genes are matched to them by orthology.

Reactions:
- 6-Deoxy-6-sulfo-D-fructose => 6-Deoxy-6-sulfo-D-fructose 1-phosphate. ATP + 6-Deoxy-6-sulfo-D-fructose <=> ADP + 6-Deoxy-6-sulfo-D-fructose 1-phosphate (R10970, EC 2.7.1.184). Catalysed by sulfofructose kinase: MY04_3681.
- (2R)-3-Sulfolactate <=> 3-Sulfopyruvate. (2R)-3-Sulfolactate + NAD+ <=> 3-Sulfopyruvate + NADH + H+ (R07136, EC 1.1.1.37). Catalysed by malate dehydrogenase: mdh (MY04_1163).
